Organism: Setaria italica
Source: PlantRegMap (part 2 of 3)
Method: promoter scan with the factor's binding motif, no further support

Genes with the motif in their promoter, continued:
Seita.3G363400, Seita.3G363600, Seita.3G363900, Seita.3G365700, Seita.3G365900, Seita.3G366600, Seita.3G367400, Seita.3G367500, Seita.3G368600, Seita.3G368800, Seita.3G369400, Seita.3G370600, Seita.3G372300, Seita.3G373800, Seita.3G373900, Seita.3G374000, Seita.3G374300, Seita.3G374900, Seita.3G375000, Seita.3G375200, Seita.3G375500, Seita.3G375600, Seita.3G375800, Seita.3G375900, Seita.3G376100,
Seita.3G376400, Seita.3G376700, Seita.3G377000, Seita.3G377800, Seita.3G378600, Seita.3G378900, Seita.3G379900, Seita.3G381200, Seita.3G381300, Seita.3G381500, Seita.3G381600, Seita.3G381700, Seita.3G382300, Seita.3G382500, Seita.3G383700, Seita.3G384200, Seita.3G384900, Seita.3G386000, Seita.3G386300, Seita.3G387300, Seita.3G387500, Seita.3G388300, Seita.3G388400, Seita.3G389000, Seita.3G392500,
Seita.3G392600, Seita.3G393400, Seita.3G394400, Seita.3G394900, Seita.3G395300, Seita.3G395500, Seita.3G395600, Seita.3G395700, Seita.3G397000, Seita.3G397300, Seita.3G397500, Seita.3G397700, Seita.3G397800, Seita.3G398000, Seita.3G398400, Seita.3G398500, Seita.3G398600, Seita.3G400000, Seita.3G400500, Seita.3G400800, Seita.3G401800, Seita.3G403600, Seita.3G403800, Seita.3G404500, Seita.3G404900,
Seita.3G405200, Seita.3G405800, Seita.3G406000, Seita.3G406600, Seita.3G407300, Seita.3G408100, Seita.3G408400, Seita.3G408600, Seita.3G409100, Seita.4G000600, Seita.4G000800, Seita.4G001800, Seita.4G002800, Seita.4G002900, Seita.4G003200, Seita.4G005000, Seita.4G005300, Seita.4G005600, Seita.4G005700, Seita.4G006400, Seita.4G007400, Seita.4G009000, Seita.4G010100, Seita.4G011000, Seita.4G011200,
Seita.4G011600, Seita.4G012000, Seita.4G012400, Seita.4G012700, Seita.4G013100, Seita.4G013200, Seita.4G013600, Seita.4G014300, Seita.4G014500, Seita.4G014700, Seita.4G014900, Seita.4G015000, Seita.4G015300, Seita.4G018000, Seita.4G018300, Seita.4G020600, Seita.4G021600, Seita.4G023200, Seita.4G024100, Seita.4G024700, Seita.4G025000, Seita.4G025700, Seita.4G025900, Seita.4G026300, Seita.4G027200,
Seita.4G027300, Seita.4G029500, Seita.4G029600, Seita.4G030000, Seita.4G031000, Seita.4G031300, Seita.4G031600, Seita.4G032300, Seita.4G033000, Seita.4G034100, Seita.4G034300, Seita.4G035100, Seita.4G036000, Seita.4G037000, Seita.4G037900, Seita.4G038000, Seita.4G038600, Seita.4G041500, Seita.4G042200, Seita.4G042300, Seita.4G042400, Seita.4G045400, Seita.4G045900, Seita.4G046200, Seita.4G048100,
Seita.4G048200, Seita.4G048400, Seita.4G048700, Seita.4G049000, Seita.4G049400, Seita.4G050200, Seita.4G051800, Seita.4G052400, Seita.4G052500, Seita.4G053200, Seita.4G053800, Seita.4G054100, Seita.4G054300, Seita.4G054600, Seita.4G055500, Seita.4G055600, Seita.4G055900, Seita.4G056800, Seita.4G060800, Seita.4G062400, Seita.4G064600, Seita.4G065000, Seita.4G066100, Seita.4G067900, Seita.4G068300,
Seita.4G068600, Seita.4G068700, Seita.4G069000, Seita.4G069100, Seita.4G070100, Seita.4G070400, Seita.4G070600, Seita.4G071400, Seita.4G072000, Seita.4G072100, Seita.4G072800, Seita.4G073100, Seita.4G074400, Seita.4G074900, Seita.4G077900, Seita.4G080100, Seita.4G081100, Seita.4G081200, Seita.4G081400, Seita.4G084200, Seita.4G086000, Seita.4G086600, Seita.4G086800, Seita.4G087800, Seita.4G090300,
Seita.4G090900, Seita.4G091000, Seita.4G092000, Seita.4G092100, Seita.4G092600, Seita.4G093000, Seita.4G093200, Seita.4G094200, Seita.4G095900, Seita.4G099100, Seita.4G099400, Seita.4G099900, Seita.4G100300, Seita.4G100400, Seita.4G100600, Seita.4G102800, Seita.4G103200, Seita.4G103800, Seita.4G104000, Seita.4G105500, Seita.4G107400, Seita.4G108200, Seita.4G108700, Seita.4G109600, Seita.4G110200,
Seita.4G110600, Seita.4G111200, Seita.4G112800, Seita.4G115200, Seita.4G119500, Seita.4G119800, Seita.4G119900, Seita.4G120000, Seita.4G120300, Seita.4G121800, Seita.4G121900, Seita.4G122500, Seita.4G123500, Seita.4G123800, Seita.4G124000, Seita.4G124500, Seita.4G125100, Seita.4G125500, Seita.4G125700, Seita.4G126100, Seita.4G126600, Seita.4G127400, Seita.4G127900, Seita.4G128500, Seita.4G128700,
Seita.4G128900, Seita.4G129100, Seita.4G129200, Seita.4G129300, Seita.4G129500, Seita.4G129600, Seita.4G130200, Seita.4G130300, Seita.4G131300, Seita.4G131500, Seita.4G131700, Seita.4G132700, Seita.4G133100, Seita.4G134500, Seita.4G135300, Seita.4G135600, Seita.4G136600, Seita.4G136700, Seita.4G137600, Seita.4G138400, Seita.4G138800, Seita.4G139000, Seita.4G139100, Seita.4G140300, Seita.4G140400,
Seita.4G141000, Seita.4G143200, Seita.4G143300, Seita.4G145200, Seita.4G145400, Seita.4G146800, Seita.4G150400, Seita.4G151100, Seita.4G153100, Seita.4G153400, Seita.4G153500, Seita.4G154000, Seita.4G154800, Seita.4G154900, Seita.4G155700, Seita.4G156100, Seita.4G157200, Seita.4G157300, Seita.4G158500, Seita.4G158600, Seita.4G159500, Seita.4G160000, Seita.4G160600, Seita.4G160900, Seita.4G161200,
Seita.4G161800, Seita.4G162600, Seita.4G163800, Seita.4G164900, Seita.4G165400, Seita.4G168000, Seita.4G168100, Seita.4G168600, Seita.4G169500, Seita.4G170200, Seita.4G172200, Seita.4G172900, Seita.4G173800, Seita.4G173900, Seita.4G175000, Seita.4G175400, Seita.4G175600, Seita.4G175900, Seita.4G176200, Seita.4G176600, Seita.4G177100, Seita.4G178000, Seita.4G178100, Seita.4G178500, Seita.4G178800,
Seita.4G179100, Seita.4G181000, Seita.4G181100, Seita.4G182300, Seita.4G183000, Seita.4G183100, Seita.4G184600, Seita.4G185100, Seita.4G185200, Seita.4G185400, Seita.4G186700, Seita.4G187500, Seita.4G187900, Seita.4G188200, Seita.4G188300, Seita.4G188700, Seita.4G192100, Seita.4G192200, Seita.4G192700, Seita.4G193100, Seita.4G193200, Seita.4G193700, Seita.4G194200, Seita.4G194900, Seita.4G195000,
Seita.4G195200, Seita.4G195400, Seita.4G195700, Seita.4G195900, Seita.4G197000, Seita.4G197200, Seita.4G197500, Seita.4G197600, Seita.4G199000, Seita.4G199200, Seita.4G199600, Seita.4G199900, Seita.4G201000, Seita.4G201400, Seita.4G201700, Seita.4G202000, Seita.4G202400, Seita.4G202500, Seita.4G202900, Seita.4G203200, Seita.4G203300, Seita.4G204200, Seita.4G205500, Seita.4G206200, Seita.4G207400,
Seita.4G209300, Seita.4G210100, Seita.4G210800, Seita.4G211700, Seita.4G212000, Seita.4G212200, Seita.4G212800, Seita.4G213900, Seita.4G214700, Seita.4G215400, Seita.4G215600, Seita.4G215700, Seita.4G216300, Seita.4G216900, Seita.4G217100, Seita.4G217200, Seita.4G218100, Seita.4G218800, Seita.4G219600, Seita.4G219800, Seita.4G220500, Seita.4G220600, Seita.4G221000, Seita.4G222100, Seita.4G225500,
Seita.4G226100, Seita.4G226300, Seita.4G227200, Seita.4G227400, Seita.4G228300, Seita.4G229400, Seita.4G230300, Seita.4G231100, Seita.4G233200, Seita.4G233600, Seita.4G234700, Seita.4G235000, Seita.4G235500, Seita.4G235800, Seita.4G236300, Seita.4G237200, Seita.4G237700, Seita.4G237900, Seita.4G238900, Seita.4G239400, Seita.4G240300, Seita.4G240900, Seita.4G241300, Seita.4G242000, Seita.4G242100,
Seita.4G242200, Seita.4G242300, Seita.4G242500, Seita.4G242700, Seita.4G243000, Seita.4G244800, Seita.4G245300, Seita.4G245500, Seita.4G245800, Seita.4G246700, Seita.4G248600, Seita.4G249500, Seita.4G252000, Seita.4G252800, Seita.4G253800, Seita.4G254700, Seita.4G255000, Seita.4G255300, Seita.4G255800, Seita.4G257100, Seita.4G257300, Seita.4G257400, Seita.4G258400, Seita.4G259000, Seita.4G259500,
Seita.4G260900, Seita.4G261100, Seita.4G261200, Seita.4G262400, Seita.4G263200, Seita.4G263600, Seita.4G263700, Seita.4G264600, Seita.4G265300, Seita.4G265900, Seita.4G266000, Seita.4G266700, Seita.4G268100, Seita.4G268200, Seita.4G268300, Seita.4G268400, Seita.4G269100, Seita.4G269500, Seita.4G269900, Seita.4G270200, Seita.4G270500, Seita.4G270700, Seita.4G271900, Seita.4G272600, Seita.4G272700,
Seita.4G272800, Seita.4G272900, Seita.4G273000, Seita.4G273300, Seita.4G274200, Seita.4G275900, Seita.4G276300, Seita.4G276400, Seita.4G276800, Seita.4G276900, Seita.4G278400, Seita.4G278500, Seita.4G278700, Seita.4G279000, Seita.4G279400, Seita.4G279800, Seita.4G280500, Seita.4G281100, Seita.4G281900, Seita.4G282200, Seita.4G282300, Seita.4G282600, Seita.4G283300, Seita.4G284000, Seita.4G284200,
Seita.4G285700, Seita.4G285800, Seita.4G286300, Seita.4G286700, Seita.4G286800, Seita.4G286900, Seita.4G287700, Seita.4G288100, Seita.4G288900, Seita.4G289200, Seita.4G289300, Seita.4G289400, Seita.4G289700, Seita.4G289800, Seita.4G289900, Seita.4G290100, Seita.4G290200, Seita.4G290300, Seita.4G290600, Seita.4G290700, Seita.4G291100, Seita.4G291200, Seita.4G291300, Seita.4G292000, Seita.5G000800,
Seita.5G001000, Seita.5G001700, Seita.5G001800, Seita.5G002000, Seita.5G002600, Seita.5G002700, Seita.5G003600, Seita.5G004300, Seita.5G004400, Seita.5G004500, Seita.5G004700, Seita.5G004900, Seita.5G005200, Seita.5G005400, Seita.5G006000, Seita.5G006200, Seita.5G006500, Seita.5G006800, Seita.5G007000, Seita.5G007400, Seita.5G007600, Seita.5G008200, Seita.5G008900, Seita.5G009500, Seita.5G010400,
Seita.5G011800, Seita.5G011900, Seita.5G012100, Seita.5G012700, Seita.5G012800, Seita.5G012900, Seita.5G013300, Seita.5G014000, Seita.5G014900, Seita.5G015300, Seita.5G015500, Seita.5G015600, Seita.5G016400, Seita.5G016500, Seita.5G016700, Seita.5G017100, Seita.5G017300, Seita.5G017500, Seita.5G019400, Seita.5G019500, Seita.5G019800, Seita.5G020400, Seita.5G020600, Seita.5G020700, Seita.5G021000,
Seita.5G022100, Seita.5G022400, Seita.5G022600, Seita.5G023200, Seita.5G023300, Seita.5G024000, Seita.5G024100, Seita.5G024300, Seita.5G025400, Seita.5G025800, Seita.5G025900, Seita.5G028000, Seita.5G028500, Seita.5G030000, Seita.5G030300, Seita.5G030600, Seita.5G031100, Seita.5G031300, Seita.5G031400, Seita.5G032000, Seita.5G032600, Seita.5G032700, Seita.5G033100, Seita.5G033900, Seita.5G035000,
Seita.5G035300, Seita.5G036000, Seita.5G038500, Seita.5G038900, Seita.5G039000, Seita.5G040200, Seita.5G040300, Seita.5G041000, Seita.5G041100, Seita.5G041700, Seita.5G041800, Seita.5G042900, Seita.5G043000, Seita.5G044300, Seita.5G044700, Seita.5G045100, Seita.5G045500, Seita.5G045700, Seita.5G045800, Seita.5G045900, Seita.5G047000, Seita.5G047600, Seita.5G048100, Seita.5G048900, Seita.5G049300,
Seita.5G050900, Seita.5G052500, Seita.5G052800, Seita.5G053700, Seita.5G054000, Seita.5G054400, Seita.5G055700, Seita.5G055900, Seita.5G056000, Seita.5G056100, Seita.5G056200, Seita.5G057000, Seita.5G057300, Seita.5G058800, Seita.5G059300, Seita.5G061900, Seita.5G062000, Seita.5G062300, Seita.5G064000, Seita.5G064800, Seita.5G065100, Seita.5G065800, Seita.5G065900, Seita.5G066000, Seita.5G066600,
Seita.5G067100, Seita.5G067500, Seita.5G068100, Seita.5G068200, Seita.5G072900, Seita.5G073100, Seita.5G073300, Seita.5G073400, Seita.5G073500, Seita.5G073600, Seita.5G074000, Seita.5G074500, Seita.5G074700, Seita.5G075800, Seita.5G075900, Seita.5G077800, Seita.5G078800, Seita.5G079700, Seita.5G080900, Seita.5G081200, Seita.5G081700, Seita.5G084300, Seita.5G084800, Seita.5G084900, Seita.5G085600,
Seita.5G086100, Seita.5G086200, Seita.5G086900, Seita.5G087000, Seita.5G087600, Seita.5G088500, Seita.5G088700, Seita.5G088800, Seita.5G088900, Seita.5G089000, Seita.5G089200, Seita.5G089800, Seita.5G090300, Seita.5G090900, Seita.5G091700, Seita.5G091800, Seita.5G092600, Seita.5G092800, Seita.5G093400, Seita.5G093700, Seita.5G096000, Seita.5G096100, Seita.5G096200, Seita.5G096800, Seita.5G096900,
Seita.5G097100, Seita.5G098000, Seita.5G098100, Seita.5G098300, Seita.5G098400, Seita.5G099200, Seita.5G100700, Seita.5G101200, Seita.5G102300, Seita.5G102500, Seita.5G102700, Seita.5G103200, Seita.5G103400, Seita.5G103500, Seita.5G104000, Seita.5G105600, Seita.5G107300, Seita.5G107700, Seita.5G108100, Seita.5G108500, Seita.5G108900, Seita.5G110200, Seita.5G110300, Seita.5G111700, Seita.5G111800,
Seita.5G112500, Seita.5G112600, Seita.5G112700, Seita.5G113000, Seita.5G113300, Seita.5G113400, Seita.5G113800, Seita.5G114500, Seita.5G114700, Seita.5G115400, Seita.5G116400, Seita.5G116900, Seita.5G117200, Seita.5G118000, Seita.5G118500, Seita.5G119400, Seita.5G119600, Seita.5G120700, Seita.5G121200, Seita.5G121300, Seita.5G121700, Seita.5G121800, Seita.5G121900, Seita.5G122000, Seita.5G122100,
Seita.5G123100, Seita.5G124200, Seita.5G125800, Seita.5G127300, Seita.5G127900, Seita.5G128700, Seita.5G129800, Seita.5G130700, Seita.5G130900, Seita.5G131700, Seita.5G132300, Seita.5G132500, Seita.5G132700, Seita.5G133300, Seita.5G133500, Seita.5G133700, Seita.5G134100, Seita.5G134500, Seita.5G134600, Seita.5G135200, Seita.5G136200, Seita.5G138600, Seita.5G139300, Seita.5G140200, Seita.5G141900,
Seita.5G142300, Seita.5G142700, Seita.5G143200, Seita.5G143300, Seita.5G143400, Seita.5G144400, Seita.5G145300, Seita.5G145700, Seita.5G145800, Seita.5G146500, Seita.5G147100, Seita.5G148000, Seita.5G149300, Seita.5G149400, Seita.5G151400, Seita.5G151900, Seita.5G152200, Seita.5G152500, Seita.5G153100, Seita.5G153300, Seita.5G153800, Seita.5G154000, Seita.5G154200, Seita.5G154400, Seita.5G154800,
Seita.5G155200, Seita.5G155700, Seita.5G155800, Seita.5G156200, Seita.5G156400, Seita.5G157000, Seita.5G157800, Seita.5G158000, Seita.5G158600, Seita.5G158700, Seita.5G159000, Seita.5G159400, Seita.5G159800, Seita.5G160100, Seita.5G160400, Seita.5G161100, Seita.5G162000, Seita.5G163000, Seita.5G164200, Seita.5G164600, Seita.5G164700, Seita.5G164900, Seita.5G165000, Seita.5G165700, Seita.5G166000,
Seita.5G167200, Seita.5G167300, Seita.5G167800, Seita.5G168100, Seita.5G168200, Seita.5G168500, Seita.5G168600, Seita.5G169200, Seita.5G169800, Seita.5G170400, Seita.5G170500, Seita.5G171000, Seita.5G171400, Seita.5G171700, Seita.5G173800, Seita.5G174200, Seita.5G175500, Seita.5G175900, Seita.5G176200, Seita.5G176300, Seita.5G176500, Seita.5G177500, Seita.5G178800, Seita.5G180000, Seita.5G180300,
Seita.5G180700, Seita.5G181700, Seita.5G181800, Seita.5G182500, Seita.5G183600, Seita.5G183900, Seita.5G184600, Seita.5G184900, Seita.5G185000, Seita.5G185300, Seita.5G185900, Seita.5G186000, Seita.5G186400, Seita.5G186600, Seita.5G187300, Seita.5G188100, Seita.5G188200, Seita.5G189400, Seita.5G191400, Seita.5G191600, Seita.5G191700, Seita.5G191800, Seita.5G191900, Seita.5G192700, Seita.5G192800,
Seita.5G193300, Seita.5G193400, Seita.5G193500, Seita.5G193600, Seita.5G193700, Seita.5G193900, Seita.5G194400, Seita.5G195100, Seita.5G195200, Seita.5G195500, Seita.5G196000, Seita.5G196300, Seita.5G197000, Seita.5G198100, Seita.5G198500, Seita.5G198800, Seita.5G199000, Seita.5G199500, Seita.5G199600, Seita.5G201300, Seita.5G201800, Seita.5G202400, Seita.5G203200, Seita.5G204200, Seita.5G204400,
Seita.5G205100, Seita.5G205900, Seita.5G206100, Seita.5G206300, Seita.5G206900, Seita.5G207200, Seita.5G207700, Seita.5G208400, Seita.5G208900, Seita.5G210200, Seita.5G210700, Seita.5G210800, Seita.5G211000, Seita.5G211100, Seita.5G212000, Seita.5G213100, Seita.5G213200, Seita.5G213600, Seita.5G214000, Seita.5G215000, Seita.5G215200, Seita.5G215500, Seita.5G216600, Seita.5G219300, Seita.5G219700,
Seita.5G219900, Seita.5G221000, Seita.5G221400, Seita.5G222100, Seita.5G222200, Seita.5G222700, Seita.5G222900, Seita.5G223800, Seita.5G223900, Seita.5G224100, Seita.5G225400, Seita.5G225600, Seita.5G225800, Seita.5G226200, Seita.5G226800, Seita.5G226900, Seita.5G227000, Seita.5G227300, Seita.5G227900, Seita.5G228000, Seita.5G229800, Seita.5G230600, Seita.5G231000, Seita.5G231400, Seita.5G231900,
Seita.5G232900, Seita.5G234300, Seita.5G234400, Seita.5G235100, Seita.5G236300, Seita.5G237100, Seita.5G237200, Seita.5G237500, Seita.5G237800, Seita.5G238500, Seita.5G238800, Seita.5G240100, Seita.5G240200, Seita.5G241700, Seita.5G241800, Seita.5G243700, Seita.5G243800, Seita.5G244500, Seita.5G245000, Seita.5G245200, Seita.5G245900, Seita.5G246200, Seita.5G247500, Seita.5G248300, Seita.5G249100,
Seita.5G249800, Seita.5G250000, Seita.5G250200, Seita.5G254500, Seita.5G254700, Seita.5G255100, Seita.5G256600, Seita.5G257000, Seita.5G258400, Seita.5G258800, Seita.5G258900, Seita.5G259200, Seita.5G259400, Seita.5G260800, Seita.5G261300, Seita.5G262600, Seita.5G262700, Seita.5G263300, Seita.5G263500, Seita.5G264100, Seita.5G264800, Seita.5G264900, Seita.5G267200, Seita.5G268400, Seita.5G269200,
Seita.5G269600, Seita.5G270200, Seita.5G270300, Seita.5G270500, Seita.5G271100, Seita.5G271700, Seita.5G271900, Seita.5G272500, Seita.5G272900, Seita.5G273700, Seita.5G273800, Seita.5G274800, Seita.5G276600, Seita.5G277000, Seita.5G277100, Seita.5G277300, Seita.5G277700, Seita.5G279500, Seita.5G279700, Seita.5G280900, Seita.5G282100, Seita.5G282300, Seita.5G282700, Seita.5G282900, Seita.5G284800,
Seita.5G285000, Seita.5G285100, Seita.5G285200, Seita.5G285500, Seita.5G285800, Seita.5G286100, Seita.5G286800, Seita.5G288600, Seita.5G289400, Seita.5G290000, Seita.5G290400, Seita.5G294700, Seita.5G295000, Seita.5G295200, Seita.5G295700, Seita.5G295800, Seita.5G296700, Seita.5G296900, Seita.5G297300, Seita.5G298400, Seita.5G299200, Seita.5G300900, Seita.5G301300, Seita.5G301400, Seita.5G306200,
Seita.5G308900, Seita.5G309000, Seita.5G309900, Seita.5G310000, Seita.5G311700, Seita.5G312800, Seita.5G313200, Seita.5G314100, Seita.5G315300, Seita.5G315700, Seita.5G316900, Seita.5G317500, Seita.5G318200, Seita.5G318700, Seita.5G319400, Seita.5G321000, Seita.5G321100, Seita.5G322200, Seita.5G323600, Seita.5G324200, Seita.5G325100, Seita.5G326700, Seita.5G328300, Seita.5G329800, Seita.5G329900,
Seita.5G331700, Seita.5G331800, Seita.5G332200, Seita.5G332400, Seita.5G334200, Seita.5G334800, Seita.5G335100, Seita.5G335600, Seita.5G337300, Seita.5G337600, Seita.5G338400, Seita.5G338900, Seita.5G339000, Seita.5G339200, Seita.5G339800, Seita.5G341300, Seita.5G341400, Seita.5G341800, Seita.5G341900, Seita.5G342000, Seita.5G342800, Seita.5G343900, Seita.5G344300, Seita.5G344800, Seita.5G345100,
Seita.5G345600, Seita.5G347000, Seita.5G348200, Seita.5G348700, Seita.5G349400, Seita.5G349900, Seita.5G350400, Seita.5G350700, Seita.5G350800, Seita.5G352300, Seita.5G352400, Seita.5G352800, Seita.5G353900, Seita.5G355100, Seita.5G356900, Seita.5G357700, Seita.5G358600, Seita.5G360400, Seita.5G360800, Seita.5G361000, Seita.5G361200, Seita.5G361900, Seita.5G362200, Seita.5G364300, Seita.5G365000,
Seita.5G365700, Seita.5G366800, Seita.5G368400, Seita.5G369600, Seita.5G371300, Seita.5G372200, Seita.5G372500, Seita.5G374200, Seita.5G374600, Seita.5G375300, Seita.5G375400, Seita.5G376100, Seita.5G376500, Seita.5G376600, Seita.5G377800, Seita.5G378300, Seita.5G378400, Seita.5G382400, Seita.5G382600, Seita.5G382900, Seita.5G383700, Seita.5G384100, Seita.5G384300, Seita.5G385700, Seita.5G386600,
Seita.5G386700, Seita.5G388900, Seita.5G390800, Seita.5G390900, Seita.5G391200, Seita.5G391500, Seita.5G392800, Seita.5G393300, Seita.5G394500, Seita.5G394700, Seita.5G394800, Seita.5G395000, Seita.5G399000, Seita.5G399600, Seita.5G402600, Seita.5G403500, Seita.5G403600, Seita.5G406400, Seita.5G408300, Seita.5G409900, Seita.5G410900, Seita.5G411100, Seita.5G412000, Seita.5G412800, Seita.5G413200,
Seita.5G414100, Seita.5G414400, Seita.5G415300, Seita.5G416200, Seita.5G416600, Seita.5G417400, Seita.5G417800, Seita.5G417900, Seita.5G418700, Seita.5G418800, Seita.5G419000, Seita.5G420000, Seita.5G420300, Seita.5G420900, Seita.5G421600, Seita.5G422200, Seita.5G422700, Seita.5G423000, Seita.5G423500, Seita.5G423800, Seita.5G424500, Seita.5G426800, Seita.5G427500, Seita.5G428000, Seita.5G428600,
Seita.5G428900, Seita.5G429000, Seita.5G429900, Seita.5G431700, Seita.5G432300, Seita.5G433100, Seita.5G433400, Seita.5G434500, Seita.5G435600, Seita.5G437100, Seita.5G437300, Seita.5G437800, Seita.5G438100, Seita.5G438200, Seita.5G438600, Seita.5G439800, Seita.5G440300, Seita.5G441100, Seita.5G441500, Seita.5G441600, Seita.5G442400, Seita.5G442700, Seita.5G442800, Seita.5G444300, Seita.5G444800,
Seita.5G445900, Seita.5G446300, Seita.5G446600, Seita.5G447000, Seita.5G447100, Seita.5G449200, Seita.5G449700, Seita.5G449800, Seita.5G450300, Seita.5G451000, Seita.5G451400, Seita.5G451500, Seita.5G451600, Seita.5G452500, Seita.5G452600, Seita.5G453100, Seita.5G453700, Seita.5G455500, Seita.5G456100, Seita.5G457000, Seita.5G457100, Seita.5G457600, Seita.5G458000, Seita.5G458800, Seita.5G459900,
Seita.5G460400, Seita.5G460600, Seita.5G460900, Seita.5G461300, Seita.5G461400, Seita.5G461700, Seita.5G462200, Seita.5G462500, Seita.5G462600, Seita.5G463100, Seita.5G463300, Seita.5G463700, Seita.5G464600, Seita.5G466000, Seita.5G466600, Seita.5G466800, Seita.5G467100, Seita.5G467300, Seita.5G468100, Seita.5G468300, Seita.5G468700, Seita.5G468800, Seita.5G469100, Seita.5G469800, Seita.5G470000,
Seita.5G470400, Seita.6G000200, Seita.6G000600, Seita.6G001000, Seita.6G001100, Seita.6G002000, Seita.6G002100, Seita.6G002200, Seita.6G002900, Seita.6G003000, Seita.6G003300, Seita.6G003900, Seita.6G004100, Seita.6G004200, Seita.6G005500, Seita.6G007100, Seita.6G007300, Seita.6G007400, Seita.6G007500, Seita.6G008100, Seita.6G008800, Seita.6G009100, Seita.6G009800, Seita.6G010400, Seita.6G010600,
Seita.6G011100, Seita.6G011200, Seita.6G012400, Seita.6G012800, Seita.6G012900, Seita.6G013600, Seita.6G013900, Seita.6G014500, Seita.6G014600, Seita.6G014700, Seita.6G015000, Seita.6G015600, Seita.6G015800, Seita.6G016200, Seita.6G016300, Seita.6G017000, Seita.6G017200, Seita.6G017300, Seita.6G017400, Seita.6G017600, Seita.6G017800, Seita.6G019600, Seita.6G019700, Seita.6G019900, Seita.6G020300,
Seita.6G021000, Seita.6G021200, Seita.6G021600, Seita.6G021700, Seita.6G022200, Seita.6G022700, Seita.6G022800, Seita.6G023000, Seita.6G023900, Seita.6G026100, Seita.6G026200, Seita.6G026400, Seita.6G026900, Seita.6G027400, Seita.6G027500, Seita.6G027700, Seita.6G027800, Seita.6G028000, Seita.6G028600, Seita.6G028700, Seita.6G028900, Seita.6G029100, Seita.6G029200, Seita.6G029600, Seita.6G030100,
Seita.6G030200, Seita.6G031000, Seita.6G031800, Seita.6G032900, Seita.6G033600, Seita.6G033700, Seita.6G034700, Seita.6G036000, Seita.6G036200, Seita.6G036500, Seita.6G037700, Seita.6G038000, Seita.6G038400, Seita.6G039600, Seita.6G039700, Seita.6G040100, Seita.6G041100, Seita.6G042800, Seita.6G043200, Seita.6G043300, Seita.6G045700, Seita.6G045800, Seita.6G047000, Seita.6G047300, Seita.6G047400,
Seita.6G047500, Seita.6G048100, Seita.6G048500, Seita.6G048900, Seita.6G049200, Seita.6G049300, Seita.6G049500, Seita.6G050200, Seita.6G050500, Seita.6G051700, Seita.6G051800, Seita.6G053200, Seita.6G053600, Seita.6G054400, Seita.6G055100, Seita.6G055400, Seita.6G056800, Seita.6G057100, Seita.6G057500, Seita.6G057900, Seita.6G058300, Seita.6G059300, Seita.6G059600, Seita.6G060500, Seita.6G060700,
Seita.6G060800, Seita.6G061200, Seita.6G061700, Seita.6G061800, Seita.6G061900, Seita.6G062500, Seita.6G062600, Seita.6G063600, Seita.6G064700, Seita.6G065700, Seita.6G067300, Seita.6G067500, Seita.6G067900, Seita.6G068600, Seita.6G068800, Seita.6G068900, Seita.6G070800, Seita.6G072100, Seita.6G072200, Seita.6G073800, Seita.6G074100, Seita.6G074200, Seita.6G074600, Seita.6G075000, Seita.6G075300,
Seita.6G075700, Seita.6G075900, Seita.6G076800, Seita.6G077100, Seita.6G077600, Seita.6G078500, Seita.6G078600, Seita.6G079200, Seita.6G079600, Seita.6G080600, Seita.6G081100, Seita.6G081700, Seita.6G081900, Seita.6G082300, Seita.6G082500, Seita.6G083900, Seita.6G085300, Seita.6G085400, Seita.6G086200, Seita.6G086400, Seita.6G086800, Seita.6G086900, Seita.6G087000, Seita.6G087100, Seita.6G087200,
Seita.6G087500, Seita.6G088000, Seita.6G088100, Seita.6G088400, Seita.6G088700, Seita.6G088800, Seita.6G090500, Seita.6G090600, Seita.6G090700, Seita.6G095200, Seita.6G095300, Seita.6G095400, Seita.6G095600, Seita.6G095700, Seita.6G095900, Seita.6G096000, Seita.6G096100, Seita.6G096200, Seita.6G096400, Seita.6G097600, Seita.6G098500, Seita.6G100400, Seita.6G101800, Seita.6G101900, Seita.6G102000,
Seita.6G102500, Seita.6G104200, Seita.6G104300, Seita.6G105300, Seita.6G105400, Seita.6G105600, Seita.6G107500, Seita.6G107900, Seita.6G108200, Seita.6G108600, Seita.6G109000, Seita.6G110100, Seita.6G110200, Seita.6G110600, Seita.6G111700, Seita.6G112100, Seita.6G112300, Seita.6G112500, Seita.6G112800, Seita.6G113300, Seita.6G113700, Seita.6G114300, Seita.6G114400, Seita.6G114800, Seita.6G115400,
Seita.6G115800, Seita.6G116300, Seita.6G116800, Seita.6G118300, Seita.6G118800, Seita.6G120600, Seita.6G121300, Seita.6G121900, Seita.6G122300, Seita.6G122600, Seita.6G123600, Seita.6G124200, Seita.6G124500, Seita.6G124800, Seita.6G126200, Seita.6G127200, Seita.6G127400, Seita.6G127700, Seita.6G128000, Seita.6G128500, Seita.6G128700, Seita.6G129200, Seita.6G129300, Seita.6G129500, Seita.6G129900,
Seita.6G130600, Seita.6G131200, Seita.6G131300, Seita.6G131400, Seita.6G131500, Seita.6G131700, Seita.6G132700, Seita.6G133000, Seita.6G133300, Seita.6G135300, Seita.6G135600, Seita.6G135900, Seita.6G136800, Seita.6G137400, Seita.6G138100, Seita.6G138400, Seita.6G139400, Seita.6G140400, Seita.6G140900, Seita.6G141300, Seita.6G141500, Seita.6G143500, Seita.6G146000, Seita.6G146500, Seita.6G147800,
Seita.6G148000, Seita.6G149200, Seita.6G150700, Seita.6G152700, Seita.6G153600, Seita.6G154200, Seita.6G155200, Seita.6G155300, Seita.6G155800, Seita.6G157400, Seita.6G157500, Seita.6G158200, Seita.6G159800, Seita.6G162100, Seita.6G162400, Seita.6G163100, Seita.6G164100, Seita.6G164400, Seita.6G164500, Seita.6G166300, Seita.6G167000, Seita.6G167600, Seita.6G168100, Seita.6G168200, Seita.6G168600,
Seita.6G168900, Seita.6G169400, Seita.6G169500, Seita.6G169700, Seita.6G170400, Seita.6G171100, Seita.6G171200, Seita.6G172400, Seita.6G173000, Seita.6G173100, Seita.6G173700, Seita.6G174700, Seita.6G174900, Seita.6G175000, Seita.6G175100, Seita.6G175400, Seita.6G177100, Seita.6G177800, Seita.6G179300, Seita.6G182300, Seita.6G183000, Seita.6G184000, Seita.6G187300, Seita.6G188000, Seita.6G188300,
Seita.6G189100, Seita.6G190500, Seita.6G191200, Seita.6G191300, Seita.6G193100, Seita.6G193900, Seita.6G194200, Seita.6G194400, Seita.6G195100, Seita.6G195500, Seita.6G196000, Seita.6G197000, Seita.6G197300, Seita.6G197500, Seita.6G197700, Seita.6G199400, Seita.6G199600, Seita.6G201600, Seita.6G201900, Seita.6G202500, Seita.6G203100, Seita.6G203800, Seita.6G204100, Seita.6G204600, Seita.6G205100,
Seita.6G206100, Seita.6G206400, Seita.6G207100, Seita.6G209100, Seita.6G209500, Seita.6G209900, Seita.6G210700, Seita.6G211000, Seita.6G211100, Seita.6G211700, Seita.6G212500, Seita.6G212700, Seita.6G213200, Seita.6G213600, Seita.6G213800, Seita.6G214200, Seita.6G215100, Seita.6G215500, Seita.6G216200, Seita.6G216800, Seita.6G218300, Seita.6G218900, Seita.6G219100, Seita.6G219200, Seita.6G221100,
Seita.6G224000, Seita.6G226700, Seita.6G227800, Seita.6G227900, Seita.6G228000, Seita.6G228300, Seita.6G230100, Seita.6G230200, Seita.6G230400, Seita.6G230700, Seita.6G233100, Seita.6G233500, Seita.6G233900, Seita.6G234000, Seita.6G234400, Seita.6G234500, Seita.6G234900, Seita.6G236200, Seita.6G236300, Seita.6G236500, Seita.6G236600, Seita.6G238500, Seita.6G239300, Seita.6G240700, Seita.6G241800,
Seita.6G241900, Seita.6G242700, Seita.6G244600, Seita.6G245200, Seita.6G245300, Seita.6G245400, Seita.6G245900, Seita.6G246400, Seita.6G246700, Seita.6G248600, Seita.6G248900, Seita.6G249300, Seita.6G249400, Seita.6G249800, Seita.6G250100, Seita.6G250400, Seita.6G251600, Seita.6G252200, Seita.6G252300, Seita.6G252500, Seita.6G253400, Seita.6G253700, Seita.7G001600, Seita.7G002300, Seita.7G002900,
Seita.7G003200, Seita.7G003600, Seita.7G003900, Seita.7G004200, Seita.7G004400, Seita.7G005200, Seita.7G005900, Seita.7G006000, Seita.7G006300, Seita.7G006900, Seita.7G007100, Seita.7G007400, Seita.7G008200, Seita.7G008500, Seita.7G008800, Seita.7G009500, Seita.7G010200, Seita.7G011500, Seita.7G012100, Seita.7G012200, Seita.7G012300, Seita.7G013100, Seita.7G013600, Seita.7G014800, Seita.7G015700,
Seita.7G016000, Seita.7G016100, Seita.7G016700, Seita.7G017700, Seita.7G017900, Seita.7G018000, Seita.7G018200, Seita.7G018800, Seita.7G019000, Seita.7G019500, Seita.7G019700, Seita.7G019800, Seita.7G020400, Seita.7G021600, Seita.7G022200, Seita.7G022800, Seita.7G023200, Seita.7G024100, Seita.7G024200, Seita.7G025400, Seita.7G025800, Seita.7G026300, Seita.7G026800, Seita.7G029400, Seita.7G029700,
Seita.7G031500, Seita.7G032200, Seita.7G032500, Seita.7G033200, Seita.7G033300, Seita.7G033600, Seita.7G033800, Seita.7G036100, Seita.7G037000, Seita.7G039100, Seita.7G039800, Seita.7G040300, Seita.7G040400, Seita.7G040700, Seita.7G041100, Seita.7G041200, Seita.7G041500, Seita.7G041600, Seita.7G041900, Seita.7G042000, Seita.7G042100, Seita.7G042600, Seita.7G043200, Seita.7G043400, Seita.7G044400,
Seita.7G045400, Seita.7G046000, Seita.7G046100, Seita.7G046300, Seita.7G047000, Seita.7G048000, Seita.7G048100, Seita.7G048200, Seita.7G049100, Seita.7G049200, Seita.7G049300, Seita.7G049400, Seita.7G049900, Seita.7G050000, Seita.7G050100, Seita.7G050700, Seita.7G051200, Seita.7G052800, Seita.7G052900, Seita.7G053600, Seita.7G053700, Seita.7G054100, Seita.7G055000, Seita.7G055400, Seita.7G056100

Regulon: Seita.3G327800 targets
